Pathway: Thiamine metabolism - Mycoplasmopsis gallinacea
KEGG pathway mgb00730
Organism: Mycoplasmopsis gallinacea (Prokaryotes > Bacteria > Mycoplasmatota > Mycoplasmopsis)
Projected from a reference pathway through KEGG orthologs, so not all of it need apply to this organism.
Only part of this genome's gene assignments is listed here.
Class: Metabolism > Metabolism of cofactors and vitamins

[Reactions]
* Adenylyl-[sulfur-carrier protein] => Thiocarboxy-[sulfur-carrier protein]. [Enzyme]-S-sulfanylcysteine + Adenylyl-[sulfur-carrier protein] + Reduced acceptor <=> AMP + Thiocarboxy-[sulfur-carrier protein] + [Enzyme]-cysteine + Acceptor (R07461, EC 2.8.1.4). Catalysed by tRNA uracil 4-sulfurtransferase: VO56_00025.
